Organism: Pygoscelis adeliae. Proteins placed by automatic annotation (unreviewed entries).

Member: Delta(14)-sterol reductase (EC 1.3.1.70). Genes: AS28_00144 (A0A093NAT2)
  4,4-dimethyl-5alpha-cholesta-8,24-dien-3beta-ol + NADP(+) = 4,4-dimethyl-5alpha-cholesta-8,14,24-trien-3beta-ol + NADPH + H(+) [RHEA:18561]
  4,4-dimethyl-8,14-cholestadien-3beta-ol + NADPH + H(+) = 4,4-dimethyl-5alpha-cholest-8-en-3beta-ol + NADP(+) [RHEA:46812]
  5alpha-cholest-8,14-dien-3beta-ol + NADPH + H(+) = 5alpha-cholest-8-en-3beta-ol + NADP(+) [RHEA:46456]
Member: 7-dehydrocholesterol reductase (EC 1.3.1.21). Genes: AS28_03716 (A0A093NRC4)
  cholesterol + NADP(+) = 7-dehydrocholesterol + NADPH + H(+) [RHEA:23984]
  7-dehydrodesmosterol + NADPH + H(+) = desmosterol + NADP(+) [RHEA:46740]

Pathway: cholesterol biosynthesis (steroid biosynthesis) in Pygoscelis adeliae.
